Flavobacterium_sp__S1_bc01__testmultiplegenomes_RAST_fbamodel_SEED_model (TheMEMOLab/SalmonMicrobialGenomeAtlas_SMGA), a genome-scale metabolic model of Flavobacterium sp. S1: subsystems with one or two reactions
The model file names no subsystems; reactions are grouped by the subsystem or pathway that their identifiers have in BiGG, VMH, KEGG or MetaCyc, so a group may be only a fragment of its pathway.

Benzoate degradation
1. (S)-3-Hydroxybutanoyl-CoA:NADP+ oxidoreductase, EC 1.1.1.157
   NADPH + H+ + Acetoacetyl-CoA -> NADP + (S)-3-Hydroxybutyryl-CoA  (cytosol_0)
   Genes: Flavobacterium_sp._S1_bc01__testmultiplegenomes.RAST.CDS.2878 or Flavobacterium_sp._S1_bc01__testmultiplegenomes.RAST.CDS.2782 or Flavobacterium_sp._S1_bc01__testmultiplegenomes.RAST.CDS.2905
2. Succinyl-CoA:3-oxoadipate CoA-transferase, EC 2.8.3.6
   5 H+ + Succinyl-CoA + 3-Oxoadipate <-> Succinate + 3-Oxoadipyl-CoA  (cytosol_0)
   Genes: Flavobacterium_sp._S1_bc01__testmultiplegenomes.RAST.CDS.1393 or Flavobacterium_sp._S1_bc01__testmultiplegenomes.RAST.CDS.1392

(aminomethyl)phosphonate degradation
1. diphosphate phosphohydrolase, EC 3.6.1.1
   H2O + PPi -> 2 Phosphate + H+  (cytosol_0)
   Genes: Flavobacterium_sp._S1_bc01__testmultiplegenomes.RAST.CDS.1027

Taurine and hypotaurine metabolism
1. ATP:acetate phosphotransferase, EC 2.7.2.1, 2.7.2.15
   ATP + Acetate <-> ADP + Acetylphosphate  (cytosol_0)
   Genes: Flavobacterium_sp._S1_bc01__testmultiplegenomes.RAST.CDS.2712
2. acetyl CoA phosphate acetyltransferase, EC 2.3.1.8
   Phosphate + Acetyl-CoA <-> CoA + Acetylphosphate  (cytosol_0)
   Genes: Flavobacterium_sp._S1_bc01__testmultiplegenomes.RAST.CDS.2711

glycerol degradation I
1. glycerol transport in/out via diffusion reversible
   Glycerol [cytosol_0] <-> Glycerol [extracellular_0]
   Genes: Flavobacterium_sp._S1_bc01__testmultiplegenomes.RAST.CDS.2130

Carbon fixation in photosynthetic organisms
1. Sedoheptulose 1,7-bisphosphate D-glyceraldehyde-3-phosphate-lyase, EC 4.1.2.-, 4.1.2.13
   Sedoheptulose 1,7-bisphosphate <-> Glycerone-phosphate + D-Erythrose4-phosphate  (cytosol_0)
   Genes: Flavobacterium_sp._S1_bc01__testmultiplegenomes.RAST.CDS.1045 or (Flavobacterium_sp._S1_bc01__testmultiplegenomes.RAST.CDS.3688 or Flavobacterium_sp._S1_bc01__testmultiplegenomes.RAST.CDS.3741)
2. D Fructose 6 phosphate D glyceraldehyde 3 phosphate glycolaldehyde transferase, EC 2.2.1.1
   D-fructose-6-phosphate + Glyceraldehyde3-phosphate <-> D-Xylulose5-phosphate + D-Erythrose4-phosphate  (cytosol_0)
   Genes: (Flavobacterium_sp._S1_bc01__testmultiplegenomes.RAST.CDS.514 or Flavobacterium_sp._S1_bc01__testmultiplegenomes.RAST.CDS.515) or Flavobacterium_sp._S1_bc01__testmultiplegenomes.RAST.CDS.513

Galactose metabolism
1. ATP:D-tagatose-6-phosphate 1-phosphotransferase, EC 2.7.1.11, 2.7.1.144, 2.7.1.56
   ATP + D-Tagatose 6-phosphate <-> ADP + H+ + D-Tagatose 1,6-biphosphate  (cytosol_0)
   Genes: Flavobacterium_sp._S1_bc01__testmultiplegenomes.RAST.CDS.91
2. UDPglucose 4-epimerase, EC 5.1.3.2
   UDP-glucose <-> UDP-galactose  (cytosol_0)
   Genes: Flavobacterium_sp._S1_bc01__testmultiplegenomes.RAST.CDS.821 or Flavobacterium_sp._S1_bc01__testmultiplegenomes.RAST.CDS.2022 or Flavobacterium_sp._S1_bc01__testmultiplegenomes.RAST.CDS.839 or Flavobacterium_sp._S1_bc01__testmultiplegenomes.RAST.CDS.823

superoxide radicals degradation
1. Superoxide:superoxide oxidoreductase, EC 1.15.1.1
   O2 + H2O2 -> 2 H+ + 2 O2-  (cytosol_0)
   Genes: (Flavobacterium_sp._S1_bc01__testmultiplegenomes.RAST.CDS.1690 or Flavobacterium_sp._S1_bc01__testmultiplegenomes.RAST.CDS.2658) or Flavobacterium_sp._S1_bc01__testmultiplegenomes.RAST.CDS.285

TCA cycle VII (acetate-producers)
1. FAD dependent malate dehydrogenase, EC 1.1.5.4, 1.1.99.16
   L-Malate + Ubiquinone-8 -> Oxaloacetate + Ubiquinol-8  (cytosol_0)
   Genes: Flavobacterium_sp._S1_bc01__testmultiplegenomes.RAST.CDS.2626

Butanoate metabolism
1. rxn02527, EC 1.1.1.-
   NADH + H+ + Butanal -> NAD + n-Butanol  (cytosol_0)
   Genes: Flavobacterium_sp._S1_bc01__testmultiplegenomes.RAST.CDS.1635
2. Acetoacetate:CoA ligase (AMP-forming), EC 6.2.1.16
   ATP + CoA + Acetoacetate -> PPi + AMP + H+ + Acetoacetyl-CoA  (cytosol_0)
   Genes: Flavobacterium_sp._S1_bc01__testmultiplegenomes.RAST.CDS.275 or Flavobacterium_sp._S1_bc01__testmultiplegenomes.RAST.CDS.492

ATP biosynthesis
1. F1 ATPase, EC 3.6.3.14, 7.1.2.2
   ADP [cytosol_0] + Phosphate [cytosol_0] + 4 H+ [extracellular_0] <-> H2O [cytosol_0] + ATP [cytosol_0] + 3 H+ [cytosol_0]
   Genes: Flavobacterium_sp._S1_bc01__testmultiplegenomes.RAST.CDS.1546 or Flavobacterium_sp._S1_bc01__testmultiplegenomes.RAST.CDS.1545 or (Flavobacterium_sp._S1_bc01__testmultiplegenomes.RAST.CDS.1542 and Flavobacterium_sp._S1_bc01__testmultiplegenomes.RAST.CDS.1549 and Flavobacterium_sp._S1_bc01__testmultiplegenomes.RAST.CDS.1548 and Flavobacterium_sp._S1_bc01__testmultiplegenomes.RAST.CDS.1294 and Flavobacterium_sp._S1_bc01__testmultiplegenomes.RAST.CDS.1547 and Flavobacterium_sp._S1_bc01__testmultiplegenomes.RAST.CDS.1295) or Flavobacterium_sp._S1_bc01__testmultiplegenomes.RAST.CDS.1544

superpathway of methylglyoxal degradation
1. D-lactate dehydrogenase, EC 1.1.-.-, 1.1.2.4, 1.1.5.-
   D-Lactate + Ubiquinone-8 -> Pyruvate + Ubiquinol-8  (cytosol_0)
   Genes: Flavobacterium_sp._S1_bc01__testmultiplegenomes.RAST.CDS.651

aerobic respiration I (cytochrome c)
1. dihydronicotinamide adenine dinucleotide coenzyme Q reductase, EC 1.6.5.2, 1.6.5.3, 1.6.5.9
   NADH + H+ + Ubiquinone-8 -> NAD + Ubiquinol-8  (cytosol_0)
   Genes: (Flavobacterium_sp._S1_bc01__testmultiplegenomes.RAST.CDS.3470 or Flavobacterium_sp._S1_bc01__testmultiplegenomes.RAST.CDS.2470) or Flavobacterium_sp._S1_bc01__testmultiplegenomes.RAST.CDS.714 or Flavobacterium_sp._S1_bc01__testmultiplegenomes.RAST.CDS.2800
2. fumarate reductase complex ie FRD involved in anaerobic respiration repressed in aerobic respiration, EC 1.3.5.1, 1.3.99.1
   Succinate + Ubiquinone-8 -> Fumarate + Ubiquinol-8  (cytosol_0)
   Genes: Flavobacterium_sp._S1_bc01__testmultiplegenomes.RAST.CDS.1722 or Flavobacterium_sp._S1_bc01__testmultiplegenomes.RAST.CDS.1725 or Flavobacterium_sp._S1_bc01__testmultiplegenomes.RAST.CDS.1723

pyruvate to cytochrome bo oxidase electron transfer
1. pyruvic cytochrome b1 dehydrogenase, EC 1.2.2.2, 1.2.5.1
   H2O + Pyruvate + Ubiquinone-8 -> CO2 + Acetate + Ubiquinol-8  (cytosol_0)
   Genes: Flavobacterium_sp._S1_bc01__testmultiplegenomes.RAST.CDS.3907

sedoheptulose bisphosphate bypass
1. ATP:Sedoheptulose 7-phosphate 1-phosphotransferase, EC 2.7.1.11
   ATP + Sedoheptulose7-phosphate -> ADP + H+ + Sedoheptulose 1,7-bisphosphate  (cytosol_0)
   Genes: Flavobacterium_sp._S1_bc01__testmultiplegenomes.RAST.CDS.91

methanogenesis from H2 and CO2
1. rxn46184_c0, EC 1.2.7.12
   H2O + Formyl-methanofurans + 2 Oxidizedferredoxin <-> CO2 + H+ + Methanofurans + 2 Reducedferredoxin  (cytosol_0)
   Genes: Flavobacterium_sp._S1_bc01__testmultiplegenomes.RAST.CDS.1813

superpathway of (Kdo)2-lipid A biosynthesis
1. D arabinose 5 phosphate aldose ketose isomerase, EC 5.3.1.13
   D-Arabinose5-phosphate <-> D-Ribulose5-phosphate  (cytosol_0)
   Genes: Flavobacterium_sp._S1_bc01__testmultiplegenomes.RAST.CDS.718

Cyanoamino acid metabolism
1. (5-Glutamyl)-peptide:amino-acid 5-glutamyltransferase, EC 2.3.2.2
   L-Glutamate + L-3-Cyanoalanine <-> H2O + gamma-Glutamyl-beta-cyanoalanine  (cytosol_0)
   Genes: Flavobacterium_sp._S1_bc01__testmultiplegenomes.RAST.CDS.3250

L-lysine biosynthesis I
1. L Aspartate 4 semialdehyde hydro lyase adding pyruvate and cyclizing, EC 4.2.1.52
   Pyruvate + L-Aspartate4-semialdehyde -> 2 H2O + H+ + Dihydrodipicolinate  (cytosol_0)
   Genes: Flavobacterium_sp._S1_bc01__testmultiplegenomes.RAST.CDS.2760

Aminobenzoate degradation
1. Acylamide aminohydrolase, EC 3.5.1.4
   H2O + Benzamide -> NH3 + Benzoate  (cytosol_0)
   Genes: Flavobacterium_sp._S1_bc01__testmultiplegenomes.RAST.CDS.13 or Flavobacterium_sp._S1_bc01__testmultiplegenomes.RAST.CDS.1732
2. 4-Nitrophenyl phosphate phosphohydrolase, EC 3.1.3.1, 3.1.3.2, 3.1.3.41
   H2O + 4-Nitrophenyl phosphate -> Phosphate + PNP  (cytosol_0)
   Genes: Flavobacterium_sp._S1_bc01__testmultiplegenomes.RAST.CDS.3554 or Flavobacterium_sp._S1_bc01__testmultiplegenomes.RAST.CDS.124 or Flavobacterium_sp._S1_bc01__testmultiplegenomes.RAST.CDS.381 or Flavobacterium_sp._S1_bc01__testmultiplegenomes.RAST.CDS.666 or Flavobacterium_sp._S1_bc01__testmultiplegenomes.RAST.CDS.14 or Flavobacterium_sp._S1_bc01__testmultiplegenomes.RAST.CDS.3553

rubber biosynthesis
1. Farnesyl diphosphate Isopentenyl diphosphate farnesyl cistransferase, EC 2.5.1.-
   Isopentenyldiphosphate + Farnesyldiphosphate -> PPi + H+ + trans,trans,cis-Geranylgeranyl diphosphate  (cytosol_0)
   Genes: Flavobacterium_sp._S1_bc01__testmultiplegenomes.RAST.CDS.1973

Geraniol degradation
1. 3 hydroxy 3 4 methylpent 3 en 1 ylglutaryl CoA acetate lyase 7 methyl 3 oxooct 6 enoyl CoA forming, EC 4.1.3.26, 4.1.3.4
   3-Hydroxy-3-(4-methylpent-3-en-1-yl)glutaryl-CoA <-> Acetate + 7-Methyl-3-oxo-6-octenoyl-CoA  (cytosol_0)
   Genes: Flavobacterium_sp._S1_bc01__testmultiplegenomes.RAST.CDS.335

adenosylcobalamin biosynthesis II (aerobic)
1. S-adenosyl-L-methionine:uroporphyrinogen-III C-methyltransferase, EC 2.1.1.107
   S-Adenosyl-L-methionine + UroporphyrinogenIII <-> S-Adenosyl-homocysteine + H+ + Precorrin 1  (cytosol_0)
   Genes: Flavobacterium_sp._S1_bc01__testmultiplegenomes.RAST.CDS.1006 or Flavobacterium_sp._S1_bc01__testmultiplegenomes.RAST.CDS.253
2. S-adenosyl-L-methionine:precorrin-1 C-methyltransferase, EC 2.1.1.107
   S-Adenosyl-L-methionine + Precorrin 1 <-> S-Adenosyl-homocysteine + Precorrin 2  (cytosol_0)
   Genes: Flavobacterium_sp._S1_bc01__testmultiplegenomes.RAST.CDS.253 or Flavobacterium_sp._S1_bc01__testmultiplegenomes.RAST.CDS.1006

D-Alanine metabolism
1. alanine racemase, EC 5.1.1.1
   L-Alanine <-> D-Alanine  (cytosol_0)
   Genes: Flavobacterium_sp._S1_bc01__testmultiplegenomes.RAST.CDS.2965 or Flavobacterium_sp._S1_bc01__testmultiplegenomes.RAST.CDS.1221 or Flavobacterium_sp._S1_bc01__testmultiplegenomes.RAST.CDS.2966
2. D-AlanineD-Alanine ligase (ADP-forming), EC 6.3.2.4
   ATP + 2 D-Alanine -> ADP + Phosphate + H+ + Ala-Ala  (cytosol_0)
   Genes: Flavobacterium_sp._S1_bc01__testmultiplegenomes.RAST.CDS.27

Synthesis and degradation of ketone bodies
1. S 3 hydroxy 3 methylglutaryl CoA acetoacetate lyase acetyl CoA forming, EC 4.1.3.4
   HMG-CoA <-> Acetyl-CoA + Acetoacetate  (cytosol_0)
   Genes: Flavobacterium_sp._S1_bc01__testmultiplegenomes.RAST.CDS.335
2. succinyl CoA acetoacetate CoA transferase, EC 2.8.3.5
   Succinyl-CoA + Acetoacetate <-> Succinate + Acetoacetyl-CoA  (cytosol_0)
   Genes: Flavobacterium_sp._S1_bc01__testmultiplegenomes.RAST.CDS.1393 or Flavobacterium_sp._S1_bc01__testmultiplegenomes.RAST.CDS.1392

vancomycin resistance I
1. D-Ala-D-Ala dipeptidase, EC 3.4.13.22, 3.4.17.14
   H2O + Ala-Ala <-> 2 D-Alanine  (cytosol_0)
   Genes: Flavobacterium_sp._S1_bc01__testmultiplegenomes.RAST.CDS.101

Sulfur metabolism
1. adenosine 3 5 bisphosphate sulfite oxidized thioredoxin oxidoreductase 3 phosphoadenosine 5 phosphosulfate forming, EC 1.8.4.8
   3-phosphoadenylylsulfate + trdrd -> Adenosine 3-5-bisphosphate + H+ + Sulfite + trdox  (cytosol_0)
   Genes: Flavobacterium_sp._S1_bc01__testmultiplegenomes.RAST.CDS.1012 or (Flavobacterium_sp._S1_bc01__testmultiplegenomes.RAST.CDS.2852 or Flavobacterium_sp._S1_bc01__testmultiplegenomes.RAST.CDS.1154 or Flavobacterium_sp._S1_bc01__testmultiplegenomes.RAST.CDS.1839 or Flavobacterium_sp._S1_bc01__testmultiplegenomes.RAST.CDS.2929)

enterobacterial common antigen biosynthesis
1. UDP N acetyl D glucosamine undecaprenyl phosphate N acetyl D glucosamine phosphotransferase, EC 2.7.8.33
   UDP-N-acetylglucosamine + Undecaprenylphosphate <-> UMP + Undecaprenyl diphospho N-acetyl-glucosamine  (cytosol_0)
   Genes: Flavobacterium_sp._S1_bc01__testmultiplegenomes.RAST.CDS.813

phenylmercury acetate degradation
1. Hg:NADP+ oxidoreductase, EC 1.16.1.1
   NADP + Hg <-> NADPH + H+ + Hg2+  (cytosol_0)
   Genes: Flavobacterium_sp._S1_bc01__testmultiplegenomes.RAST.CDS.194

long-chain fatty acid activation
1. acyl coenzyme A ligase, EC 6.2.1.3
   ATP + CoA + ocdca -> PPi + AMP + H+ + strcoa  (cytosol_0)
   Genes: Flavobacterium_sp._S1_bc01__testmultiplegenomes.RAST.CDS.275 or Flavobacterium_sp._S1_bc01__testmultiplegenomes.RAST.CDS.492
2. acyl coenzyme A ligase, EC 6.2.1.3
   ATP + CoA + Myristic acid -> PPi + AMP + H+ + Myristoyl-CoA  (cytosol_0)
   Genes: Flavobacterium_sp._S1_bc01__testmultiplegenomes.RAST.CDS.492 or Flavobacterium_sp._S1_bc01__testmultiplegenomes.RAST.CDS.275

Styrene degradation
1. AMID5, EC 3.5.1.4
   H2O + Acrylamide -> NH3 + Acrylate  (cytosol_0)
   Genes: Flavobacterium_sp._S1_bc01__testmultiplegenomes.RAST.CDS.13 or Flavobacterium_sp._S1_bc01__testmultiplegenomes.RAST.CDS.1732

trehalose biosynthesis I
1. UDPglucose:D-glucose-6-phosphate 1-alpha-D-glucosyltransferase, EC 2.4.1.15
   UDP-glucose + D-glucose-6-phosphate <-> UDP + Trehalose 6-phosphate  (cytosol_0)
   Genes: Flavobacterium_sp._S1_bc01__testmultiplegenomes.RAST.CDS.2914

Flavonoid biosynthesis
1. Malonyl-CoA:4-Coumaroyl-CoA malonyltransferase(cyclizing), EC 2.3.1.74
   3 H+ + 3 Malonyl-CoA + 4-Coumaroyl-CoA -> 4 CoA + 3 CO2 + Isosalipurpol  (cytosol_0)
   Genes: Flavobacterium_sp._S1_bc01__testmultiplegenomes.RAST.CDS.3358

superpathway of histidine, purine, and pyrimidine biosynthesis
1. S dihydroorotate quinone oxidoreductase, EC 1.3.3.1, 1.3.5.2
   S-Dihydroorotate + Ubiquinone-8 -> Orotate + Ubiquinol-8  (cytosol_0)
   Genes: Flavobacterium_sp._S1_bc01__testmultiplegenomes.RAST.CDS.338

9-decynoate biosynthesis
1. acyl-[acyl-carrier-protein] synthetase  (n-C10:0), EC 6.2.1.20
   ATP + Decanoate + ACP -> PPi + AMP + H+ + Decanoyl-ACP  (cytosol_0)
   Genes: Flavobacterium_sp._S1_bc01__testmultiplegenomes.RAST.CDS.1685 or Flavobacterium_sp._S1_bc01__testmultiplegenomes.RAST.CDS.3361

muropeptide degradation
1. L-alanyl-gamma-glutamate epimerase, EC 5.1.1.-, 5.1.1.20
   L-alanine-D-glutamate <-> L-alanine-L-glutamate  (cytosol_0)
   Genes: Flavobacterium_sp._S1_bc01__testmultiplegenomes.RAST.CDS.373

superpathway of purine nucleotides de novo biosynthesis II
1. glycinamide ribonucleotide transformylase, EC 2.1.2.-
   ATP + Formate + GAR -> ADP + Phosphate + H+ + N-Formyl-GAR  (cytosol_0)
   Genes: Flavobacterium_sp._S1_bc01__testmultiplegenomes.RAST.CDS.2031

thiamine diphosphate biosynthesis I (E. coli)
1. thiamin phosphate synthase, EC 2.5.1.3
   2 H+ + 4-Amino-2-methyl-5-diphosphomethylpyrimidine + (2R,5Z)-4-methyl-5-[2-(phosphonatooxy)ethylidene]-2,5-dihydro-1,3-thiazole-2-carboxylate -> CO2 + PPi + Thiamine phosphate  (cytosol_0)
   Genes: Flavobacterium_sp._S1_bc01__testmultiplegenomes.RAST.CDS.1895

thiazole biosynthesis II (aerobic bacteria)
1. ATP:[ThiS] adenylyltransferase, EC 2.7.7.73, 2.7.7.M15
   PPi + Adenylated-ThiS-Proteins -> ATP + C-terminal Gly-Gly residue  (cytosol_0)
   Genes: Flavobacterium_sp._S1_bc01__testmultiplegenomes.RAST.CDS.1892
2. thiazole synthase, EC 2.8.1.10
   2 H2O + H+ + (2R,5Z)-4-methyl-5-[2-(phosphonatooxy)ethylidene]-2,5-dihydro-1,3-thiazole-2-carboxylate + C-terminal Gly-Gly residue -> 1-deoxy-D-xylulose5-phosphate + Iminoglycine + C-terminal Gly-NH-CH(2)-C(O)SH residue  (cytosol_0)
   Genes: Flavobacterium_sp._S1_bc01__testmultiplegenomes.RAST.CDS.1894

bis(guanylyl molybdenum cofactor) biosynthesis
1. rxn41683_c0
   H+ + Molybdopterin + Mo-molybdopterin <-> H2O + bis(molybdenum cofactor)  (cytosol_0)
   Genes: Flavobacterium_sp._S1_bc01__testmultiplegenomes.RAST.CDS.48
2. rxn44539_c0, EC 2.7.7.77
   2 GTP + bis(molybdenum cofactor) <-> 2 PPi + bis(guanylyl molybdopterin) cofactor  (cytosol_0)
   Genes: Flavobacterium_sp._S1_bc01__testmultiplegenomes.RAST.CDS.48

L-lysine degradation VII
1. RXN-8243
   H2O2 + 2-Oxo-6-aminocaproate -> H2O + CO2 + 5-Aminopentanoate  (cytosol_0)
   Genes: unknown gene

biotin biosynthesis II
1. L-lysine:8-amino-7-oxononanoate aminotransferase, EC 2.6.1.105
   L-Lysine + 8-Amino-7-oxononanoate <-> 7-8-Diaminononanoate + Allysine  (cytosol_0)
   Genes: Flavobacterium_sp._S1_bc01__testmultiplegenomes.RAST.CDS.1288

thiazole biosynthesis I (facultative anaerobic bacteria)
1. rxn42709_c0, EC 4.1.99.19
   NADPH + S-Adenosyl-L-methionine + L-Tyrosine <-> NADP + L-Methionine + p-Cresol + 5'-Deoxyadenosine + Iminoglycine  (cytosol_0)
   Genes: Flavobacterium_sp._S1_bc01__testmultiplegenomes.RAST.CDS.1893

guanylyl molybdenum cofactor biosynthesis
1. MobA, EC 2.7.7.77
   GTP + Mo-molybdopterin <-> PPi + MGD  (cytosol_0)
   Genes: Flavobacterium_sp._S1_bc01__testmultiplegenomes.RAST.CDS.48

pyruvate fermentation to acetate and lactate I
1. pyruvate:NAD+ 2-oxidoreductase (CoA-acetylating), EC 1.2.1.-, 1.2.1.M10, 1.2.4.1
   NAD + CoA + Pyruvate -> NADH + CO2 + Acetyl-CoA  (cytosol_0)
   Genes: Flavobacterium_sp._S1_bc01__testmultiplegenomes.RAST.CDS.952 or (Flavobacterium_sp._S1_bc01__testmultiplegenomes.RAST.CDS.2526 or Flavobacterium_sp._S1_bc01__testmultiplegenomes.RAST.CDS.2953) or Flavobacterium_sp._S1_bc01__testmultiplegenomes.RAST.CDS.1030 or Flavobacterium_sp._S1_bc01__testmultiplegenomes.RAST.CDS.953

lipoate biosynthesis and incorporation III (Bacillus)
1. octanoyl:GcvH transferase, EC 2.3.1.181
   Octanoyl-ACP + Gcv-H <-> H+ + ACP + N(6)-octanoyl-L-lysine residue  (cytosol_0)
   Genes: Flavobacterium_sp._S1_bc01__testmultiplegenomes.RAST.CDS.665

iron reduction and absorption
1. Fe2 plus NAD plus oxidoreductase, EC 1.16.1.7
   H+ + NAD + 2 Fe2+ <-> NADH + 2 fe3  (cytosol_0)
   Genes: unknown gene

Lipid A-core biosynthesis (E. coli K-12)
1. heptosyltransferase I (LPS core synthesis), EC 2.4.-.-
   ADP-L-glycero-D-manno-heptose + 3 H+ + kdo2-lipid a -> heptosyl-kdo2-lipidA + ADP  (cytosol_0)
   Genes: unknown gene
2. heptosyltransferase II (LPS core synthesis), EC 2.-.-.-
   ADP-L-glycero-D-manno-heptose + heptosyl-kdo2-lipidA -> heptosyl-heptosyl-kdo2-lipidA + ADP  (cytosol_0)
   Genes: unknown gene